GRN
Organism: Homo sapiens
Evidence: text mining, prediction, high-throughput screens or automatic expansion of pathway diagrams; not curated as such by hand
Identifier: P28799
Protein name: Progranulin

Text-mined or predicted regulation:
Transcription factors without a cited paper, each regulates transcription of GRN: CTCF, E2F4, EGR1, ETS1, FOS, FOXP1, MITF, TFAP2C [PAZAR, DoRothEA confidence D]; CTCFL, CUX1, ETV4, MBD1 [ReMap, DoRothEA confidence D]; SPI1 [ARACNe-GTEx, PAZAR, DoRothEA confidence D]; USF1, USF2 [ENCODE-proximal]